Glycerolipid metabolism in Saccharomonospora saliphila YIM 90502
Subsystem of EMBL GEMs Saccharomonospora saliphila YIM 90502, a genome-scale metabolic model of Saccharomonospora saliphila YIM 90502. It holds 3 reactions and 4 genes.
The model file names no subsystems; reactions are grouped by the subsystem or pathway that their identifiers have in BiGG, VMH, KEGG or MetaCyc, so a group may be only a fragment of its pathway.

reaction | equation | compartment | EC | gene rule | PMID
ALCD19y: Alcohol dehydrogenase  glycerol  NADP | D-Glyceraldehyde + H+ + NADPH => Glycerol + NADP+ | cytosol | 1.1.1.72 | WP_019814077.1 | -
DHAK: Dihydroxyacetone kinase | ATP + Dihydroxyacetone => ADP + Dihydroxyacetone phosphate + H+ | cytosol | 2.7.1.29 | WP_019819127.1 | -
GLYALDDr: D-Glyceraldehyde dehydrogenase | D-Glyceraldehyde + H2O + NAD+ => (R)-Glycerate + 2 H+ + NADH | cytosol | 1.2.1.3 | WP_019816479.1 or WP_019818947.1 | -